AMP biosynthesis via de novo pathway in Diplocarpon coronariae

Class: Purine metabolism. Proteins placed by automatic annotation (unreviewed entries).

Sub-pathway: AMP from IMP
Step 1 of 2: adenylosuccinate synthase (EC 6.3.4.4). Genes: B2J93_805 (A0A218ZG76)
  IMP + L-aspartate + GTP = N(6)-(1,2-dicarboxyethyl)-AMP + GDP + phosphate + 2 H(+) [RHEA:15753]
Step 2 of 2: adenylosuccinate lyase (EC 4.3.2.2). Genes: B2J93_7293 (A0A218YZV6)
  N(6)-(1,2-dicarboxyethyl)-AMP = fumarate + AMP [RHEA:16853]
  (2S)-2-[5-amino-1-(5-phospho-beta-D-ribosyl)imidazole-4-carboxamido]succinate = 5-amino-1-(5-phospho-beta-D-ribosyl)imidazole-4-carboxamide + fumarate [RHEA:23920]
